DNA replication in Acetobacter aceti

Class: Genetic information processing. Proteins placed by automatic annotation (unreviewed entries).

Member: ribonucleoside-diphosphate reductase (EC 1.17.4.1). Genes: A0U92_10850 (A0A1U9KHC2), A0U92_10845 (A0A1U9KHD6)
  a 2'-deoxyribonucleoside 5'-diphosphate + [thioredoxin]-disulfide + H2O = a ribonucleoside 5'-diphosphate + [thioredoxin]-dithiol [RHEA:23252]
